Quorum sensing - Halalkalibacter krulwichiae
KEGG pathway bkw02024
Organism: Halalkalibacter krulwichiae (Prokaryotes > Bacteria > Bacilli > Halalkalibacter)
Derived from the reference map by orthology, which does not show that the pathway is active here.
Class: Cellular Processes > Cellular community - prokaryotes

Interactions and regulation (reference wiring, genes placed by orthology)
* spo0F activates spo0A_3/spo0A_2 by phosphorylation.
* spo0B activates spo0A_3/spo0A_2 by phosphorylation.

Genes
* hfq (BkAM31D_14300): RNA-binding protein Hfq [K03666]
* trpE (BkAM31D_11015): Anthranilate synthase component 1 [K01657; EC 4.1.3.27]
* potF (BkAM31D_21585): Putrescine-binding periplasmic protein precursor [K02055]
* ydcV (BkAM31D_21570): Inner membrane ABC transporter permease protein YdcV [K02053]
* potH (BkAM31D_21575): Putrescine transport system permease protein PotH [K02054]
* potA (BkAM31D_21565): Spermidine/putrescine import ATP-binding protein PotA [K02052]
* braC_1 (BkAM31D_02890): Leucine-, isoleucine-, valine-, threonine-, and alanine-binding protein precursor [K01999]
* braC_2 (BkAM31D_07575): Leucine-, isoleucine-, valine-, threonine-, and alanine-binding protein precursor [K01999]
* livH_1 (BkAM31D_02895): High-affinity branched-chain amino acid transport system permease protein LivH [K01997]
* livH_2 (BkAM31D_07580): High-affinity branched-chain amino acid transport system permease protein LivH [K01997]
* xylG (BkAM31D_07585): Xylose import ATP-binding protein XylG [K01995]
* BkAM31D_02900: leucine/isoleucine/valine transporter permease subunit [K01998]
* lptB (BkAM31D_02905): Lipopolysaccharide export system ATP-binding protein LptB [K01995]
* livF_1 (BkAM31D_02910): High-affinity branched-chain amino acid transport ATP-binding protein LivF [K01996]
* livF_2 (BkAM31D_07590): High-affinity branched-chain amino acid transport ATP-binding protein LivF [K01996]
* fadD_1 (BkAM31D_18440): Long-chain-fatty-acid--CoA ligase [K01897; EC 6.2.1.3]
* fadD_2 (BkAM31D_18450): Long-chain-fatty-acid--CoA ligase [K01897; EC 6.2.1.3]
* fnr_2 (BkAM31D_12150): Anaerobic regulatory protein [K10914]
* ribA (BkAM31D_11770): GTP cyclohydrolase-2 [K01497; EC 3.5.4.25]
* ribD_2 (BkAM31D_10470): Riboflavin biosynthesis protein RibD [K11752; EC 3.5.4.26, 1.1.1.193]
* BkAM31D_23280: hypothetical protein [K09936]
* BkAM31D_23285: hypothetical protein [K09936]
* appA_2 (BkAM31D_21385): Oligopeptide-binding protein AppA precursor [K02035]
* gsiB_2 (BkAM31D_08585): Glutathione-binding protein GsiB precursor [K02035]
* gsiB_3 (BkAM31D_08640): Glutathione-binding protein GsiB precursor [K02035]
* appA_1 (BkAM31D_16085): Oligopeptide-binding protein AppA precursor [K02035]
* gsiB_1 (BkAM31D_00115): Glutathione-binding protein GsiB precursor [K02035]
* gsiB_6 (BkAM31D_23855): Glutathione-binding protein GsiB precursor [K02035]
* gsiC_6 (BkAM31D_21380): Glutathione transport system permease protein GsiC [K02033]
* gsiC_3 (BkAM31D_08650): Glutathione transport system permease protein GsiC [K02033]
* gsiC_1 (BkAM31D_00105): Glutathione transport system permease protein GsiC [K02033]
* gsiC_7 (BkAM31D_23850): Glutathione transport system permease protein GsiC [K02033]
* gsiC_5 (BkAM31D_14065): Glutathione transport system permease protein GsiC [K02033]
* ddpC (BkAM31D_14060): putative D,D-dipeptide transport system permease protein DdpC [K02034]
* dppC_2 (BkAM31D_21375): Dipeptide transport system permease protein DppC [K02034]
* gsiD_3 (BkAM31D_08655): Glutathione transport system permease protein GsiD [K02034]
* dppC_1 (BkAM31D_16070): Dipeptide transport system permease protein DppC [K02034]
* gsiD_1 (BkAM31D_00110): Glutathione transport system permease protein GsiD [K02034]
* oppD_4 (BkAM31D_14055): Oligopeptide transport ATP-binding protein OppD [K02031]
* oppD_5 (BkAM31D_21395): Oligopeptide transport ATP-binding protein OppD [K02031]
* ddpD (BkAM31D_16065): putative D,D-dipeptide transport ATP-binding protein DdpD [K02031]
* oppD_1 (BkAM31D_00100): Oligopeptide transport ATP-binding protein OppD [K02031]
* gsiA (BkAM31D_09125): Glutathione import ATP-binding protein GsiA [K02031, K02032]
* oppD_6 (BkAM31D_23835): Oligopeptide transport ATP-binding protein OppD [K02031]
* oppF_6 (BkAM31D_21390): Oligopeptide transport ATP-binding protein OppF [K02032]
* oppF_1 (BkAM31D_00095): Oligopeptide transport ATP-binding protein OppF [K02032]
* oppF_7 (BkAM31D_23830): Oligopeptide transport ATP-binding protein OppF [K02032]
* misCA_1 (BkAM31D_04415): Membrane protein insertase MisCA precursor [K03217]
* misCA_2 (BkAM31D_25370): Membrane protein insertase MisCA precursor [K03217]
* BkAM31D_06020: Thermitase [K14645; EC 3.4.21.-]
* BkAM31D_22435: competence pheromone ComX [K02253]
* BkAM31D_22440: Polyprenyl synthetase [K02251]
* comA (BkAM31D_22420): Transcriptional regulatory protein ComA [K07691]
* comK (BkAM31D_09595): Competence transcription factor [K02250]
* BkAM31D_00640: preprotein translocase subunit SecE [K03073]
* BkAM31D_00825: preprotein translocase subunit SecY [K03076]
* BkAM31D_04685: preprotein translocase subunit YajC [K03210]
* BkAM31D_20715: preprotein translocase subunit SecA [K03070; EC 7.4.2.8]
* ftsY (BkAM31D_14915): Signal recognition particle receptor FtsY [K03110]
* ffh (BkAM31D_14905): Signal recognition particle protein [K03106; EC 3.6.5.4]
* degU_2 (BkAM31D_21345): Transcriptional regulatory protein DegU [K07692]
* spo0F (BkAM31D_24620): Sporulation initiation phosphotransferase F [K02490]
* spo0B (BkAM31D_04595): Sporulation initiation phosphotransferase B [K06375; EC 2.7.-.-]
* spo0A_3 (BkAM31D_21270): Stage 0 sporulation protein A [K07699]
* spo0A_2 (BkAM31D_16830): Stage 0 sporulation protein A [K07699]
